A KEGG organism pathway
Organism: Bibersteinia trehalosi USDA-ARS-USMARC-189 (Prokaryotes > Bacteria > other Gammaproteobacteria > Bibersteinia)
Derived from the reference map by orthology, which does not show that the pathway is active here.

[Reaction sequence 1 (genes listed for only part of it)]
1. Acetyl-CoA + Oxaloacetate <=> Citrate. Citrate + CoA <=> Acetyl-CoA + H2O + Oxaloacetate (R00351, EC 2.3.3.1). Catalysed by citrate synthase: F543_10550.
2. Citrate <=> cis-Aconitate. Citrate <=> cis-Aconitate + H2O (R01325, EC 4.2.1.3). Catalysed by aconitate hydratase 2 / 2-methylisocitrate dehydratase: F543_10540.
3. cis-Aconitate <=> Isocitrate. Isocitrate <=> cis-Aconitate + H2O (R01900, EC 4.2.1.3). Catalysed by aconitate hydratase 2 / 2-methylisocitrate dehydratase: F543_10540.
4. Isocitrate => Glyoxylate. Reaction R00479. No gene is listed for this step.
5. Acetyl-CoA + Glyoxylate => (S)-Malate. Reaction R00472 or R00473 then R10612. No gene is listed for this step.
6. (S)-Malate <=> Oxaloacetate. (S)-Malate + NAD+ <=> Oxaloacetate + NADH + H+ (R00342, EC 1.1.1.37). Catalysed by malate dehydrogenase: F543_17010.

[Further reactions]
Acetyl-CoA => Acetoacetyl-CoA. 2 Acetyl-CoA <=> CoA + Acetoacetyl-CoA (R00238, EC 2.3.1.9). Catalysed by acetyl-CoA C-acetyltransferase: F543_14990.
2-Phosphoglycolate => Glycolate. 2-Phosphoglycolate + H2O <=> Glycolate + Orthophosphate (R01334, EC 3.1.3.18). Catalysed by phosphoglycolate phosphatase: F543_3330.
Glycine => L-Serine. 5,10-Methylenetetrahydrofolate + Glycine + H2O <=> Tetrahydrofolate + L-Serine (R00945, EC 2.1.2.1). Catalysed by glycine hydroxymethyltransferase: F543_10990.
Hydroxypyruvate => D-Glycerate. D-Glycerate + NAD+ <=> Hydroxypyruvate + NADH + H+ (R01388, EC 1.1.1.29). Catalysed by glycerate dehydrogenase: F543_6950.
Glycine => Ammonia. Glycine + Tetrahydrofolate + NAD+ <=> 5,10-Methylenetetrahydrofolate + Ammonia + CO2 + NADH + H+ (R01221, EC 1.4.1.27). Catalysed by dihydrolipoyl dehydrogenase: F543_12120, F543_12130.
Formate <=> CO2. Formate + NAD+ <=> H+ + CO2 + NADH (R00519, EC 1.17.1.9). Catalysed by formate dehydrogenase major subunit: F543_13020, F543_13030; formate dehydrogenase iron-sulfur subunit: F543_13040; formate dehydrogenase subunit gamma: F543_13050.
Glycolate <=> Glyoxylate. Glycolate + NAD+ <=> Glyoxylate + NADH + H+ (R00717, EC 1.1.1.29). Catalysed by glycerate dehydrogenase: F543_6950.
L-Glutamate => L-Glutamine. ATP + L-Glutamate + Ammonia <=> ADP + Orthophosphate + L-Glutamine (R00253, EC 6.3.1.2). Catalysed by glutamine synthetase: F543_2500.
D-Glycerate => 2-Phospho-D-glycerate. D-Glycerate + ATP <=> 2-Phospho-D-glycerate + ADP (R08572, EC 2.7.1.165). Catalysed by glycerate 2-kinase: F543_20860.

[Compounds on the reference map, across all species]
Oxygen; CO2; Ammonia; Pyruvate; Acetyl-CoA; L-Glutamate; 2-Oxoglutarate; Hydrogen peroxide; Acetate; Oxaloacetate; Glycine; Succinate; Glyoxylate; Formate; L-Glutamine; L-Serine; Succinyl-CoA; Propanoyl-CoA; Glycerone phosphate; Butanoyl-CoA; (S)-Malate; Citrate; Glycolate; Hydroxypyruvate; 3-Phospho-D-glycerate; Oxalate; D-Glycerate; Glycolaldehyde; Isocitrate; Oxalyl-CoA; Acetoacetyl-CoA; cis-Aconitate; meso-Tartaric acid; 2-Phospho-D-glycerate; (S)-Methylmalonyl-CoA; Formyl-CoA; Crotonoyl-CoA; Pentanoyl-CoA; (R,R)-Tartaric acid; Dihydroxyfumarate; 2-Phosphoglycolate; 4-Hydroxy-2-oxoglutarate; 2-Hydroxy-3-oxopropanoate; D-Ribulose 1,5-bisphosphate; (R)-Methylmalonyl-CoA; Ethylene glycol; Mesaconate; 3-Ethylmalate; 3-Oxalomalate; 3-Propylmalate; Formyl phosphate; 2-Hydroxy-3-oxoadipate; 2-Hydroxy-3-oxosuccinate; trans-2,3-Epoxysuccinate; (R)-3-Hydroxybutanoyl-CoA; L-threo-3-Methylaspartate; L-Malyl-CoA; L-erythro-3-Methylmalyl-CoA; 2-Methylfumaryl-CoA; N-Formylderivatives; (2S)-Ethylmalonyl-CoA; (2S)-Methylsuccinyl-CoA; (2R)-Ethylmalonyl-CoA; D-Ribulose 1-phosphate

Name of this pathway: Glyoxylate and dicarboxylate metabolism - Bibersteinia trehalosi USDA-ARS-USMARC-189
KEGG pathway btrh00630
Class: Metabolism > Carbohydrate metabolism

[Related pathways]
Glycolysis / Gluconeogenesis; Citrate cycle (TCA cycle); Pentose phosphate pathway; Ascorbate and aldarate metabolism; Fatty acid degradation; Purine metabolism; Alanine, aspartate and glutamate metabolism; Glycine, serine and threonine metabolism; Pyruvate metabolism; Carbon fixation by Calvin cycle; Vitamin B6 metabolism; Nitrogen metabolism
